CTP biosynthesis via de novo pathway in Acholeplasma hippikon

Class: Pyrimidine metabolism. Proteins placed by automatic annotation (unreviewed entries).

Sub-pathway: UDP from UMP (UMPK route)
Step 1 of 1: UMP kinase (EC 2.7.4.22). Genes: pyrH (NCTC10172_01274, A0A449BL91)
  UMP + ATP = UDP + ADP [RHEA:24400]

Sub-pathway: CTP from UDP
Step 2 of 2: CTP synthase (glutamine hydrolyzing) (EC 6.3.4.2). Genes: pyrG (NCTC10172_01107, A0A449BKR3)
  UTP + L-glutamine + ATP + H2O = CTP + L-glutamate + ADP + phosphate + 2 H(+) [RHEA:26426]
  L-glutamine + H2O = L-glutamate + NH4(+) [RHEA:15889]
  UTP + NH4(+) + ATP = CTP + ADP + phosphate + 2 H(+) [RHEA:16597]
